Organism: Pseudobutyrivibrio xylanivorans MA3014, genome GCF_008935055.1 (Clostridia); 7 of 11 orthologous groups of one pathway present.

- Cdd, Cytidine deaminase (COG0295; EC 3.5.4.5): FXF36_RS02935 (WP_151625637.1, 151 aa)
  (1) cytidine + H2O + H(+) = uridine + NH4(+). (2) 2'-deoxycytidine + H2O + H(+) = 2'-deoxyuridine + NH4(+)
- SsnA, Cytosine deaminase (COG0402; EC 3.5.4.1): FXF36_RS05975 (WP_151622926.1, 430 aa)
  cytosine + H2O + H(+) = uracil + NH4(+)
- Upp, Uracil phosphoribosyltransferase (COG0035; EC 2.4.2.9): FXF36_RS07950 (WP_015548398.1, 212 aa)
  UMP + diphosphate = 5-phospho-alpha-D-ribose 1-diphosphate + uracil
- Udk, Uridine kinase (COG0572; EC 2.7.1.48): FXF36_RS00780 (WP_151622012.1, 554 aa), FXF36_RS06070 (WP_151622943.1, 208 aa)
  (1) uridine + ATP = UMP + ADP + H(+). (2) cytidine + ATP = CMP + ADP + H(+)
- DeoA, Thymidine phosphorylase (COG0213; EC 2.4.2.4): FXF36_RS12280 (WP_174819751.1, 434 aa)
  thymidine + phosphate = 2-deoxy-alpha-D-ribose 1-phosphate + thymine
- Tdk, Thymidine kinase (COG1435; EC 2.7.1.21): FXF36_RS15125 (WP_151625524.1, 188 aa)
  thymidine + ATP = dTMP + ADP + H(+)
- URH1, Pyrimidine-specific ribonucleoside hydrolase (COG1957; EC 3.2.2.8): FXF36_RS05215 (WP_243143579.1, 328 aa)
  a pyrimidine ribonucleoside + H2O = a pyrimidine nucleobase + D-ribose
Not found in this genome: PyrR (COG2065), NrdB (COG0208), NrdA (COG0209), Udp (COG2820)

Pathway or system: Pyrimidine salvage.
